MapMan bin: Cell wall organisation > cellulose > cellulose-hemicellulose network assembly
Species: Chara braunii
Database: MapMan bin assignment (PLAZA 5.0)
Identifier: 21.1.2
Parent bin: Cell wall organisation > cellulose
Child terms with annotated genes: Cell wall organisation > cellulose > cellulose-hemicellulose network assembly > regulatory protein (COB) (1); Cell wall organisation > cellulose > cellulose-hemicellulose network assembly > regulatory protein (KOBITO) (1)

Cell wall organisation > cellulose > cellulose-hemicellulose network assembly > regulatory protein (COB) (1):
CBR_g55371

Cell wall organisation > cellulose > cellulose-hemicellulose network assembly > regulatory protein (KOBITO) (1):
CBR_g30521
